Galactose metabolism in Erythrobacter dokdonensis DSW-74

Class: Carbohydrate metabolism. Proteins placed by automatic annotation (unreviewed entries).

Member: UDP-glucose--hexose-1-phosphate uridylyltransferase (EC 2.7.7.12). Genes: I603_2483 (A0A1A7BG17)
  alpha-D-galactose 1-phosphate + UDP-alpha-D-glucose = alpha-D-glucose 1-phosphate + UDP-alpha-D-galactose [RHEA:13989]
Member: UDP-glucose 4-epimerase (EC 5.1.3.2). Genes: I603_2770 (A0A1A7BBK1)
  UDP-alpha-D-glucose = UDP-alpha-D-galactose [RHEA:22168]
